Lipoprotein biosynthesis (signal peptide cleavage) in Sinosporangium album

Class: Protein modification. Proteins placed by automatic annotation (unreviewed entries).

Other members. Genes: lspA (SAMN05421505_108113, A0A1G7XB62)
